A KEGG organism pathway
Organism: Fluviispira sanaruensis (Prokaryotes > Bacteria > Bdellovibrionota > Fluviispira)
Derived from the reference map by orthology, which does not show that the pathway is active here.

[Reaction sequence 1]
Step 1: Acetyl-[acyl-carrier protein] + Malonyl-[acyl-carrier protein] => Acetoacetyl-[acp]. Acetyl-[acyl-carrier protein] + Malonyl-[acyl-carrier protein] <=> Acetoacetyl-[acp] + CO2 + Acyl-carrier protein (R04355, EC 2.3.1.179). Catalysed by 3-oxoacyl-[acyl-carrier-protein] synthase II: JCM31447_27940.
Step 2: Acetoacetyl-[acp] <=> (3R)-3-Hydroxybutanoyl-[acyl-carrier protein]. (3R)-3-Hydroxybutanoyl-[acyl-carrier protein] + NADP+ <=> Acetoacetyl-[acp] + NADPH + H+ (R04533, EC 1.1.1.100). Catalysed by 3-oxoacyl-[acyl-carrier protein] reductase: JCM31447_25500, JCM31447_28550, JCM31447_28580, JCM31447_30930.
Step 3: (3R)-3-Hydroxybutanoyl-[acyl-carrier protein] <=> But-2-enoyl-[acyl-carrier protein]. (3R)-3-Hydroxybutanoyl-[acyl-carrier protein] <=> But-2-enoyl-[acyl-carrier protein] + H2O (R04428, EC 4.2.1.59). Catalysed by 3-hydroxyacyl-[acyl-carrier-protein] dehydratase: JCM31447_28760.
Step 4: But-2-enoyl-[acyl-carrier protein] <=> Butyryl-[acp]. Butyryl-[acp] + NAD+ <=> But-2-enoyl-[acyl-carrier protein] + NADH + H+ (R04429, EC 1.3.1.9). Catalysed by enoyl-[acyl-carrier protein] reductase / trans-2-enoyl-CoA reductase (NAD+): JCM31447_14480; enoyl-[acyl-carrier protein] reductase II: JCM31447_04720.
Step 5: Butyryl-[acp] + Malonyl-[acyl-carrier protein] => 3-Oxohexanoyl-[acp]. Butyryl-[acp] + Malonyl-[acyl-carrier protein] <=> 3-Oxohexanoyl-[acp] + CO2 + Acyl-carrier protein (R04952, EC 2.3.1.179). Catalysed by 3-oxoacyl-[acyl-carrier-protein] synthase II: JCM31447_27940.
Step 6: 3-Oxohexanoyl-[acp] <=> (3R)-3-Hydroxyhexanoyl-[acyl-carrier protein]. (3R)-3-Hydroxyhexanoyl-[acyl-carrier protein] + NADP+ <=> 3-Oxohexanoyl-[acp] + NADPH + H+ (R04953, EC 1.1.1.100). Catalysed by 3-oxoacyl-[acyl-carrier protein] reductase: JCM31447_25500, JCM31447_28550, JCM31447_28580, JCM31447_30930.
Step 7: (3R)-3-Hydroxyhexanoyl-[acyl-carrier protein] <=> trans-Hex-2-enoyl-[acp]. (3R)-3-Hydroxyhexanoyl-[acyl-carrier protein] <=> trans-Hex-2-enoyl-[acp] + H2O (R04954, EC 4.2.1.59). Catalysed by 3-hydroxyacyl-[acyl-carrier-protein] dehydratase: JCM31447_28760.
Step 8: trans-Hex-2-enoyl-[acp] <=> Hexanoyl-[acp]. Hexanoyl-[acp] + NAD+ <=> trans-Hex-2-enoyl-[acp] + NADH + H+ (R04955, EC 1.3.1.9). Catalysed by enoyl-[acyl-carrier protein] reductase / trans-2-enoyl-CoA reductase (NAD+): JCM31447_14480; enoyl-[acyl-carrier protein] reductase II: JCM31447_04720.
Step 9: Hexanoyl-[acp] + Malonyl-[acyl-carrier protein] => 3-Oxooctanoyl-[acp]. Hexanoyl-[acp] + Malonyl-[acyl-carrier protein] <=> 3-Oxooctanoyl-[acp] + CO2 + Acyl-carrier protein (R04957, EC 2.3.1.179). Catalysed by 3-oxoacyl-[acyl-carrier-protein] synthase II: JCM31447_27940.
Step 10: 3-Oxooctanoyl-[acp] <=> (3R)-3-Hydroxyoctanoyl-[acyl-carrier protein]. (3R)-3-Hydroxyoctanoyl-[acyl-carrier protein] + NADP+ <=> 3-Oxooctanoyl-[acp] + NADPH + H+ (R04536, EC 1.1.1.100). Catalysed by 3-oxoacyl-[acyl-carrier protein] reductase: JCM31447_25500, JCM31447_28550, JCM31447_28580, JCM31447_30930.
Step 11: (3R)-3-Hydroxyoctanoyl-[acyl-carrier protein] <=> trans-Oct-2-enoyl-[acp]. (3R)-3-Hydroxyoctanoyl-[acyl-carrier protein] <=> trans-Oct-2-enoyl-[acp] + H2O (R04537, EC 4.2.1.59). Catalysed by 3-hydroxyacyl-[acyl-carrier-protein] dehydratase: JCM31447_28760.
Step 12: trans-Oct-2-enoyl-[acp] <=> Octanoyl-[acp]. Octanoyl-[acp] + NAD+ <=> trans-Oct-2-enoyl-[acp] + NADH + H+ (R04958, EC 1.3.1.9). Catalysed by enoyl-[acyl-carrier protein] reductase / trans-2-enoyl-CoA reductase (NAD+): JCM31447_14480; enoyl-[acyl-carrier protein] reductase II: JCM31447_04720.
Step 13: Octanoyl-[acp] + Malonyl-[acyl-carrier protein] => 3-Oxodecanoyl-[acp]. Octanoyl-[acp] + Malonyl-[acyl-carrier protein] <=> 3-Oxodecanoyl-[acp] + CO2 + Acyl-carrier protein (R04960, EC 2.3.1.179). Catalysed by 3-oxoacyl-[acyl-carrier-protein] synthase II: JCM31447_27940.
Step 14: 3-Oxodecanoyl-[acp] <=> (3R)-3-Hydroxydecanoyl-[acyl-carrier protein]. (3R)-3-Hydroxydecanoyl-[acyl-carrier protein] + NADP+ <=> 3-Oxodecanoyl-[acp] + NADPH (R04534, EC 1.1.1.100). Catalysed by 3-oxoacyl-[acyl-carrier protein] reductase: JCM31447_25500, JCM31447_28550, JCM31447_28580, JCM31447_30930.
Step 15: (3R)-3-Hydroxydecanoyl-[acyl-carrier protein] <=> trans-Dec-2-enoyl-[acp]. (3R)-3-Hydroxydecanoyl-[acyl-carrier protein] <=> trans-Dec-2-enoyl-[acp] + H2O (R04535, EC 4.2.1.59). Catalysed by 3-hydroxyacyl-[acyl-carrier-protein] dehydratase: JCM31447_28760.
Step 16: trans-Dec-2-enoyl-[acp] <=> Decanoyl-[acp]. Decanoyl-[acp] + NAD+ <=> trans-Dec-2-enoyl-[acp] + NADH + H+ (R04961, EC 1.3.1.9). Catalysed by enoyl-[acyl-carrier protein] reductase / trans-2-enoyl-CoA reductase (NAD+): JCM31447_14480; enoyl-[acyl-carrier protein] reductase II: JCM31447_04720.
Step 17: Decanoyl-[acp] + Malonyl-[acyl-carrier protein] => 3-Oxododecanoyl-[acp]. Decanoyl-[acp] + Malonyl-[acyl-carrier protein] <=> 3-Oxododecanoyl-[acp] + CO2 + Acyl-carrier protein (R04963, EC 2.3.1.179). Catalysed by 3-oxoacyl-[acyl-carrier-protein] synthase II: JCM31447_27940.
Step 18: 3-Oxododecanoyl-[acp] <=> (3R)-3-Hydroxydodecanoyl-[acyl-carrier protein]. (3R)-3-Hydroxydodecanoyl-[acyl-carrier protein] + NADP+ <=> 3-Oxododecanoyl-[acp] + NADPH + H+ (R04964, EC 1.1.1.100). Catalysed by 3-oxoacyl-[acyl-carrier protein] reductase: JCM31447_25500, JCM31447_28550, JCM31447_28580, JCM31447_30930.
Step 19: (3R)-3-Hydroxydodecanoyl-[acyl-carrier protein] <=> trans-Dodec-2-enoyl-[acp]. (3R)-3-Hydroxydodecanoyl-[acyl-carrier protein] <=> trans-Dodec-2-enoyl-[acp] + H2O (R04965, EC 4.2.1.59). Catalysed by 3-hydroxyacyl-[acyl-carrier-protein] dehydratase: JCM31447_28760.
Step 20: trans-Dodec-2-enoyl-[acp] <=> Dodecanoyl-[acyl-carrier protein]. Dodecanoyl-[acyl-carrier protein] + NAD+ <=> trans-Dodec-2-enoyl-[acp] + NADH + H+ (R04724, EC 1.3.1.9). Catalysed by enoyl-[acyl-carrier protein] reductase / trans-2-enoyl-CoA reductase (NAD+): JCM31447_14480; enoyl-[acyl-carrier protein] reductase II: JCM31447_04720.
Step 21: Dodecanoyl-[acyl-carrier protein] + Malonyl-[acyl-carrier protein] => 3-Oxotetradecanoyl-[acp]. Dodecanoyl-[acyl-carrier protein] + Malonyl-[acyl-carrier protein] <=> 3-Oxotetradecanoyl-[acp] + CO2 + Acyl-carrier protein (R04726, EC 2.3.1.179). Catalysed by 3-oxoacyl-[acyl-carrier-protein] synthase II: JCM31447_27940.
Step 22: 3-Oxotetradecanoyl-[acp] <=> (3R)-3-Hydroxytetradecanoyl-[acyl-carrier protein]. (3R)-3-Hydroxytetradecanoyl-[acyl-carrier protein] + NADP+ <=> 3-Oxotetradecanoyl-[acp] + NADPH + H+ (R04566, EC 1.1.1.100). Catalysed by 3-oxoacyl-[acyl-carrier protein] reductase: JCM31447_25500, JCM31447_28550, JCM31447_28580, JCM31447_30930.
Step 23: (3R)-3-Hydroxytetradecanoyl-[acyl-carrier protein] <=> trans-Tetradec-2-enoyl-[acp]. (3R)-3-Hydroxytetradecanoyl-[acyl-carrier protein] <=> trans-Tetradec-2-enoyl-[acp] + H2O (R04568, EC 4.2.1.59). Catalysed by 3-hydroxyacyl-[acyl-carrier-protein] dehydratase: JCM31447_28760.
Step 24: trans-Tetradec-2-enoyl-[acp] <=> Tetradecanoyl-[acp]. Tetradecanoyl-[acp] + NAD+ <=> trans-Tetradec-2-enoyl-[acp] + NADH + H+ (R04966, EC 1.3.1.9). Catalysed by enoyl-[acyl-carrier protein] reductase / trans-2-enoyl-CoA reductase (NAD+): JCM31447_14480; enoyl-[acyl-carrier protein] reductase II: JCM31447_04720.
Step 25: Tetradecanoyl-[acp] + Malonyl-[acyl-carrier protein] => 3-Oxohexadecanoyl-[acp]. Tetradecanoyl-[acp] + Malonyl-[acyl-carrier protein] <=> 3-Oxohexadecanoyl-[acp] + CO2 + Acyl-carrier protein (R04968, EC 2.3.1.179). Catalysed by 3-oxoacyl-[acyl-carrier-protein] synthase II: JCM31447_27940.
Step 26: 3-Oxohexadecanoyl-[acp] <=> (3R)-3-Hydroxypalmitoyl-[acyl-carrier protein]. (3R)-3-Hydroxypalmitoyl-[acyl-carrier protein] + NADP+ <=> 3-Oxohexadecanoyl-[acp] + NADPH + H+ (R04543, EC 1.1.1.100). Catalysed by 3-oxoacyl-[acyl-carrier protein] reductase: JCM31447_25500, JCM31447_28550, JCM31447_28580, JCM31447_30930.
Step 27: (3R)-3-Hydroxypalmitoyl-[acyl-carrier protein] <=> trans-Hexadec-2-enoyl-[acp]. (3R)-3-Hydroxypalmitoyl-[acyl-carrier protein] <=> trans-Hexadec-2-enoyl-[acp] + H2O (R04544, EC 4.2.1.59). Catalysed by 3-hydroxyacyl-[acyl-carrier-protein] dehydratase: JCM31447_28760.
Step 28: trans-Hexadec-2-enoyl-[acp] <=> Hexadecanoyl-[acp]. Hexadecanoyl-[acp] + NAD+ <=> trans-Hexadec-2-enoyl-[acp] + NADH + H+ (R04969, EC 1.3.1.9). Catalysed by enoyl-[acyl-carrier protein] reductase / trans-2-enoyl-CoA reductase (NAD+): JCM31447_14480; enoyl-[acyl-carrier protein] reductase II: JCM31447_04720.

[Reaction sequence 2 (genes listed for only part of it)]
Step 1: Acetyl-CoA <=> Malonyl-CoA. ATP + Acetyl-CoA + HCO3- <=> ADP + Orthophosphate + Malonyl-CoA (R00742, EC 6.4.1.2). Catalysed by acetyl-CoA carboxylase, biotin carboxylase subunit: JCM31447_16080, JCM31447_27550; acetyl-CoA carboxylase carboxyl transferase subunit alpha: JCM31447_00160; acetyl-CoA carboxylase carboxyl transferase subunit beta: JCM31447_311000; acetyl-CoA carboxylase biotin carboxyl carrier protein: JCM31447_16090.
Step 2: Malonyl-CoA => Malonyl-[acyl-carrier protein]. Malonyl-CoA + Acyl-carrier protein <=> CoA + Malonyl-[acyl-carrier protein] (R01626, EC 2.3.1.39). Catalysed by [acyl-carrier-protein] S-malonyltransferase: fabD (JCM31447_06160).
Step 3: From the substrate of step 1: Acetyl-CoA => Acetyl-[acyl-carrier protein]. Reaction R01624. No gene is listed for this step.
Step 4: Acetyl-[acyl-carrier protein] + Malonyl-[acyl-carrier protein] => Acetoacetyl-[acp]. Reaction R04355 (JCM31447_27940), as in step 1 of reaction sequence 1.
  Alternative to steps 3-4: Acetyl-CoA + Malonyl-[acyl-carrier protein] => Acetoacetyl-[acp]. Acetyl-CoA + Malonyl-[acyl-carrier protein] <=> Acetoacetyl-[acp] + CoA + CO2 (R10707, EC 2.3.1.180). Catalysed by 3-oxoacyl-[acyl-carrier-protein] synthase III: JCM31447_26040, JCM31447_29650.

[Further reactions]
  Hexadecanoic acid => Palmitoyl-CoA. ATP + Hexadecanoic acid + CoA <=> AMP + Palmitoyl-CoA + Diphosphate (R01280, EC 6.2.1.3). Catalysed by long-chain-fatty-acid---CoA ligase: JCM31447_07960, JCM31447_14590.
  Acyl-[acyl-carrier protein] + Malonyl-[acyl-carrier protein] => 3-Oxoacyl-[acyl-carrier protein]. Acyl-[acyl-carrier protein] + Malonyl-[acyl-carrier protein] <=> 3-Oxoacyl-[acyl-carrier protein] + CO2 + Acyl-carrier protein (R02768, EC 2.3.1.179). Catalysed by 3-oxoacyl-[acyl-carrier-protein] synthase II: JCM31447_27940.
  3-Oxoacyl-[acyl-carrier protein] <=> (3R)-3-Hydroxyacyl-[acyl-carrier protein]. (3R)-3-Hydroxyacyl-[acyl-carrier protein] + NADP+ <=> 3-Oxoacyl-[acyl-carrier protein] + NADPH + H+ (R02767, EC 1.1.1.100). Catalysed by 3-oxoacyl-[acyl-carrier protein] reductase: JCM31447_25500, JCM31447_28550, JCM31447_28580, JCM31447_30930.
  (3R)-3-Hydroxyacyl-[acyl-carrier protein] <=> trans-2,3-Dehydroacyl-[acyl-carrier protein]. (3R)-3-Hydroxyacyl-[acyl-carrier protein] <=> trans-2,3-Dehydroacyl-[acyl-carrier protein] + H2O (R10208, EC 4.2.1.59). Catalysed by 3-hydroxyacyl-[acyl-carrier-protein] dehydratase: JCM31447_28760.
  trans-2,3-Dehydroacyl-[acyl-carrier protein] <=> Acyl-[acyl-carrier protein]. Acyl-[acyl-carrier protein] + NAD+ <=> trans-2,3-Dehydroacyl-[acyl-carrier protein] + NADH + H+ (R01403, EC 1.3.1.9). Catalysed by enoyl-[acyl-carrier protein] reductase / trans-2-enoyl-CoA reductase (NAD+): JCM31447_14480; enoyl-[acyl-carrier protein] reductase II: JCM31447_04720.
  Hexadecanoyl-[acp] + Malonyl-[acyl-carrier protein] => 3-Oxostearoyl-[acp]. Hexadecanoyl-[acp] + Malonyl-[acyl-carrier protein] <=> 3-Oxostearoyl-[acp] + Acyl-carrier protein + CO2 (R07762, EC 2.3.1.179). Catalysed by 3-oxoacyl-[acyl-carrier-protein] synthase II: JCM31447_27940.
  3-Oxostearoyl-[acp] <=> (3R)-3-Hydroxyoctadecanoyl-[acyl-carrier protein]. 3-Oxostearoyl-[acp] + NADPH + H+ <=> (3R)-3-Hydroxyoctadecanoyl-[acyl-carrier protein] + NADP+ (R07763, EC 1.1.1.100). Catalysed by 3-oxoacyl-[acyl-carrier protein] reductase: JCM31447_25500, JCM31447_28550, JCM31447_28580, JCM31447_30930.
  (3R)-3-Hydroxyoctadecanoyl-[acyl-carrier protein] <=> (2E)-Octadecenoyl-[acp]. (3R)-3-Hydroxyoctadecanoyl-[acyl-carrier protein] <=> (2E)-Octadecenoyl-[acp] + H2O (R07764, EC 2.3.1.-, 4.2.1.-). Catalysed by 3-hydroxyacyl-[acyl-carrier-protein] dehydratase: JCM31447_28760.
  (2E)-Octadecenoyl-[acp] <=> Octadecanoyl-[acyl-carrier protein]. (2E)-Octadecenoyl-[acp] + NADH + H+ <=> Octadecanoyl-[acyl-carrier protein] + NAD+ (R07765, EC 1.3.1.9). Catalysed by enoyl-[acyl-carrier protein] reductase II: JCM31447_04720.
  Long-chain fatty acid => Long-chain acyl-CoA. ATP + Long-chain fatty acid + CoA <=> AMP + Diphosphate + Long-chain acyl-CoA (R00390, EC 6.2.1.3). Catalysed by long-chain-fatty-acid---CoA ligase: JCM31447_07960, JCM31447_14590.

[Other genes on the map]
  JCM31447_06450: acyl carrier protein [K02078]

[Compounds on the reference map, across all species]
Acetyl-CoA; Malonyl-CoA; Palmitoyl-CoA; Acyl-[acyl-carrier protein]; Acyl-carrier protein; Hexadecanoic acid; Malonate; Long-chain fatty acid; 3-Oxoacyl-[acyl-carrier protein]; trans-2,3-Dehydroacyl-[acyl-carrier protein]; (9Z)-Octadecenoic acid; Oleoyl-[acyl-carrier protein]; Malonyl-[acyl-carrier protein]; (3R)-3-Hydroxyacyl-[acyl-carrier protein]; Octadecanoic acid; Decanoic acid; Dodecanoic acid; Long-chain acyl-CoA; Acetyl-[acyl-carrier protein]; Octadecanoyl-[acyl-carrier protein]; cis-Dec-3-enoyl-[acp]; But-2-enoyl-[acyl-carrier protein]; (3R)-3-Hydroxybutanoyl-[acyl-carrier protein]; (3R)-3-Hydroxydecanoyl-[acyl-carrier protein]; (3R)-3-Hydroxyoctanoyl-[acyl-carrier protein]; (3R)-3-Hydroxypalmitoyl-[acyl-carrier protein]; (3R)-3-Hydroxytetradecanoyl-[acyl-carrier protein]; Dodecanoyl-[acyl-carrier protein]; Acetoacetyl-[acp]; Butyryl-[acp]; 3-Oxohexanoyl-[acp]; (3R)-3-Hydroxyhexanoyl-[acyl-carrier protein]; trans-Hex-2-enoyl-[acp]; Hexanoyl-[acp]; 3-Oxooctanoyl-[acp]; trans-Oct-2-enoyl-[acp]; Octanoyl-[acp]; 3-Oxodecanoyl-[acp]; trans-Dec-2-enoyl-[acp]; Decanoyl-[acp]; 3-Oxododecanoyl-[acp]; (3R)-3-Hydroxydodecanoyl-[acyl-carrier protein]; trans-Dodec-2-enoyl-[acp]; 3-Oxotetradecanoyl-[acp]; trans-Tetradec-2-enoyl-[acp]; Tetradecanoyl-[acp]; 3-Oxohexadecanoyl-[acp]; trans-Hexadec-2-enoyl-[acp]; Hexadecanoyl-[acp]; Octanoic acid; Tetradecanoic acid; (9Z)-Hexadecenoic acid; 3-Oxostearoyl-[acp]; (3R)-3-Hydroxyoctadecanoyl-[acyl-carrier protein]; (2E)-Octadecenoyl-[acp]; Hexadecenoyl-[acyl-carrier protein]; Long-chain acyl-[acyl-carrier protein]; n-7 Unsaturated acyl-[acyl-carrier protein]

This pathway is Fatty acid biosynthesis - Fluviispira sanaruensis.
KEGG pathway sbf00061
Class: Metabolism > Lipid metabolism

[Modules complete in this genome]
  beta-Oxidation, acyl-CoA synthesis (M00086)
  Fatty acid biosynthesis, initiation (M00082)
  Fatty acid biosynthesis, elongation (M00083)

[Related pathways]
  Citrate cycle (TCA cycle); Fatty acid degradation; beta-Alanine metabolism; Glycerolipid metabolism; Glycerophospholipid metabolism; Pyruvate metabolism; Lipoic acid metabolism
